Cell cycle organisation > mitosis and meiosis > chromatin condensation > condensin II complex
Calamus simplicifolius, MapMan bin assignment (PLAZA 5.0)

Identifier: 13.3.1.3
Parent bin: Cell cycle organisation > mitosis and meiosis > chromatin condensation
Child terms with annotated genes: Cell cycle organisation > mitosis and meiosis > chromatin condensation > condensin II complex > component CAP-D2B (1); Cell cycle organisation > mitosis and meiosis > chromatin condensation > condensin II complex > component CAP-G2 (1); Cell cycle organisation > mitosis and meiosis > chromatin condensation > condensin II complex > component CAP-H2 (1)

Cell cycle organisation > mitosis and meiosis > chromatin condensation > condensin II complex > component CAP-D2B (1):
CALSI_Maker00048753

Cell cycle organisation > mitosis and meiosis > chromatin condensation > condensin II complex > component CAP-G2 (1):
CALSI_Maker00020058

Cell cycle organisation > mitosis and meiosis > chromatin condensation > condensin II complex > component CAP-H2 (1):
CALSI_Maker00046131
